gamma-glutamyl cycle in Ectocarpus crouaniorum
Subsystem of 16bestgem Ectocarpus crouaniorum 2c MALE, a genome-scale metabolic model of Ectocarpus crouaniorum. It holds 3 reactions and 7 genes.

1. RXN-6601
   glutathione + a proteinogenic amino acid → an α-(γ-L-glutamyl)-L-amino acid + L-cysteinylglycine  (cytosol)
   Genes: E_crouaniorum_2c_M_contig19_4895_1

2. gamma-glutamylcyclotransferase (GAMMA-GLUTAMYLCYCLOTRANSFERASE-RXN)
   an α-(γ-L-glutamyl)-L-amino acid → an L-amino acid + 5-oxo-L-proline  (cytosol)
   Genes: E_crouaniorum_2c_M_contig6_15631_1

3. 5-Oxoproline amidohydrolase (ATP-hydrolysing) (5-OXOPROLINASE-ATP-HYDROLYSING-RXN)
   ATP + 5-oxo-L-proline + 2 H2O → H+ + L-glutamate + phosphate + ADP  (cytosol)
   Genes: (E_crouaniorum_2c_M_contig46_13182_1) or (E_crouaniorum_2c_M_contig42_12680_1) or (E_crouaniorum_2c_M_contig33_10023_1) or (E_crouaniorum_2c_M_contig18_4226_1) or (E_crouaniorum_2c_M_contig3_9057_1)